One subsystem of AGORA2 Lachnospiraceae nov ERR2230113, a genome-scale metabolic model of Lachnospiraceae nov ERR2230113, version 2.01: 13 reactions and 30 genes.
Reactions are grouped by the subsystem they have in other AGORA2 strains.

1. D-Fructose 1-Phosphate D-Glyceraldehyde-3-Phosphate-Lyase, EC 4.1.2.13
   D-Fructose 1-phosphate <-> Dihydroxyacetone phosphate + D-Glyceraldehyde  (cytoplasm)
   Genes: ERR2230113.contigs.RAST.CDS.3180 or ERR2230113.contigs.RAST.CDS.3128 or ERR2230113.contigs.RAST.CDS.4851 or ERR2230113.contigs.RAST.CDS.4587 or ERR2230113.contigs.RAST.CDS.3182 or ERR2230113.contigs.RAST.CDS.886 or ERR2230113.contigs.RAST.CDS.5113

2. Rhamnulose-1-phosphate aldolase, EC 4.1.2.19
   L-Rhamnulose 1-phosphate <-> Dihydroxyacetone phosphate + (S)-lactaldehyde  (cytoplasm)
   Genes: ERR2230113.contigs.RAST.CDS.4088

3. L-fucose isomerase, EC 5.3.1.25
   L-fucose <-> L-fuculose  (cytoplasm)
   Genes: ERR2230113.contigs.RAST.CDS.907

4. Mannose-1-Phosphate Guanylyltransferase (GDP), EC 2.7.7.22
   GDP + H+ + D-Mannose 1-phosphate -> GDP-alpha-D-mannose(2-) + phosphate  (cytoplasm)
   Genes: ERR2230113.contigs.RAST.CDS.3690

5. GDP-D-Mannose Dehydratase, EC 4.2.1.47
   GDP-alpha-D-mannose(2-) -> GDP-4-dehydro-6-deoxy-alpha-D-mannose(2-) + H2O  (cytoplasm)
   Genes: ERR2230113.contigs.RAST.CDS.3688

6. GDP-L-Fucose Synthase, EC 1.1.1.271
   GDP-4-dehydro-6-deoxy-alpha-D-mannose(2-) + H+ + NADPH -> GDP-L-fucose(2-) + NADP+  (cytoplasm)
   Genes: ERR2230113.contigs.RAST.CDS.3689

7. Alpha-galactosidase (EC 3.2.1.22)
   H2O + mannotriose (beta-1,4) <-> D-Galactose + Melibiose  (cytoplasm)
   Genes: ERR2230113.contigs.RAST.CDS.3090 or ERR2230113.contigs.RAST.CDS.4789 or ERR2230113.contigs.RAST.CDS.1163 or ERR2230113.contigs.RAST.CDS.4228 or ERR2230113.contigs.RAST.CDS.2199 or ERR2230113.contigs.RAST.CDS.2088 or ERR2230113.contigs.RAST.CDS.5782 or ERR2230113.contigs.RAST.CDS.2195 or ERR2230113.contigs.RAST.CDS.1479

8. Phosphomannomutase, EC 5.4.2.8
   D-Mannose 1-phosphate <-> D-Mannose 6-phosphate  (cytoplasm)
   Genes: ERR2230113.contigs.RAST.CDS.3691

9. Mannose-6-Phosphate Isomerase, EC 5.3.1.8
   D-Mannose 6-phosphate <-> D-Fructose 6-phosphate  (cytoplasm)
   Genes: ERR2230113.contigs.RAST.CDS.840 or ERR2230113.contigs.RAST.CDS.2291 or ERR2230113.contigs.RAST.CDS.1909

10. L-rhamnose isomerase, EC 5.3.1.14
   L-Rhamnose <-> L-Rhamnulose  (cytoplasm)
   Genes: ERR2230113.contigs.RAST.CDS.4087

11. rhamnulokinase, EC 2.7.1.5
   ATP + L-Rhamnulose -> ADP + H+ + L-Rhamnulose 1-phosphate  (cytoplasm)
   Genes: ERR2230113.contigs.RAST.CDS.4086

12. D-Sorbitol Dehydrogenase (D-Fructose Producing), EC 1.1.1.14, 1.1.1.15
   NAD+ + D-glucitol -> D-Fructose + H+ + NADH  (cytoplasm)
   Genes: ERR2230113.contigs.RAST.CDS.3805

13. Hexokinase (D-Fructose:ATP), EC 2.7.1.1, 2.7.1.4
   ATP + D-Fructose -> ADP + D-Fructose 6-phosphate + H+  (cytoplasm)
   Genes: ERR2230113.contigs.RAST.CDS.5191 or ERR2230113.contigs.RAST.CDS.3956

Subsystem: Fructose and mannose metabolism